A KEGG organism pathway
Organism: Anabaenopsis elenkinii (Prokaryotes > Bacteria > Cyanobacteriota > Anabaenopsis)
The steps and any description are KEGG's general ones. This genome's genes are matched to them by orthology.

Reactions:
- Chloroacetaldehyde => Chloroacetic acid. Chloroacetaldehyde + NAD+ + H2O <=> Chloroacetic acid + NADH + H+ (R05286, EC 1.2.1.3). Catalysed by aldehyde dehydrogenase (NAD+): IM676_08775, IM676_10150.
- trans-3-Chloro-2-propene-1-ol => trans-3-Chloroallyl aldehyde. trans-3-Chloro-2-propene-1-ol + NAD+ <=> trans-3-Chloroallyl aldehyde + NADH + H+ (R05233, EC 1.1.1.1). Catalysed by alcohol dehydrogenase, propanol-preferring: IM676_01755.
- trans-3-Chloroallyl aldehyde => trans-3-Chloroacrylic acid. trans-3-Chloroallyl aldehyde + H2O <=> trans-3-Chloroacrylic acid + 2 H+ (R05237, EC 1.2.1.3). Catalysed by aldehyde dehydrogenase (NAD+): IM676_08775, IM676_10150.
- cis-3-Chloro-2-propene-1-ol => cis-3-Chloroallyl aldehyde. cis-3-Chloro-2-propene-1-ol + NAD+ <=> cis-3-Chloroallyl aldehyde + NADH + H+ (R05234, EC 1.1.1.1). Catalysed by alcohol dehydrogenase, propanol-preferring: IM676_01755.
- cis-3-Chloroallyl aldehyde => cis-3-Chloroacrylic acid. cis-3-Chloroallyl aldehyde + H2O <=> cis-3-Chloroacrylic acid + 2 H+ (R05238, EC 1.2.1.3). Catalysed by aldehyde dehydrogenase (NAD+): IM676_08775, IM676_10150.
- Acetylene => Ethylene. Acetylene + Reduced ferredoxin + 2 H+ + ATP + H2O <=> Ethylene + Oxidized ferredoxin + ADP + Orthophosphate (R05496, EC 1.18.6.1). Catalysed by nitrogenase molybdenum-iron protein alpha chain: nifD (IM676_17000); nitrogenase iron protein NifH: nifH (IM676_16995); nitrogenase molybdenum-iron protein beta chain: nifK (IM676_17005).

This pathway is Chloroalkane and chloroalkene degradation - Anabaenopsis elenkinii.
KEGG pathway aee00625
Class: Metabolism > Xenobiotics biodegradation and metabolism
